Pathway: Peptidoglycan biosynthesis - Candidatus Thiodictyon syntrophicum
KEGG pathway tsy00550
Organism: Candidatus Thiodictyon syntrophicum (Prokaryotes > Bacteria > other Gammaproteobacteria > Thiodictyon)
Genes are placed on KEGG's reference pathway by orthology. The organism may not use every step.
Only part of this genome's gene assignments is listed here.
Class: Metabolism > Glycan biosynthesis and metabolism

Peptidoglycan is a macromolecule made of long aminosugar strands cross-linked by short peptides. It forms the cell wall in bacteria surrounding the cytoplasmic membrane. The glycan strands are typically comprised of repeating N-acetylglucosamine (GlcNAc) and N-acetylmuramic acid (MurNAc) disaccharides. Each MurNAc is linked to a peptide of three to five amino acid residues. Disaccharide subunits are first assembled on the cytoplasmic side of the bacterial membrane on a polyisoprenoid anchor (lipid I and II). Polymerization of disaccharide subunits by transglycosylases and cross-linking of glycan strands by transpeptidases occur on the other side of the membrane. Bacterial cell wall biosynthesis inhibitors form a major class of antibiotics.

Reactions:
- UDP-N-acetyl-alpha-D-glucosamine => UDP-N-acetyl-3-(1-carboxyvinyl)-D-glucosamine. Phosphoenolpyruvate + UDP-N-acetyl-alpha-D-glucosamine <=> UDP-N-acetyl-3-(1-carboxyvinyl)-D-glucosamine + Orthophosphate (R00660, EC 2.5.1.7). Catalysed by UDP-N-acetylglucosamine 1-carboxyvinyltransferase: THSYN_02100.
- UDP-N-acetyl-3-(1-carboxyvinyl)-D-glucosamine => UDP-N-acetylmuramate. UDP-N-acetylmuramate + NAD+ <=> UDP-N-acetyl-3-(1-carboxyvinyl)-D-glucosamine + NADH + H+ (R03191, EC 1.3.1.98). Catalysed by UDP-N-acetylmuramate dehydrogenase: THSYN_03525.
- UDP-N-acetylmuramate => UDP-N-acetylmuramoyl-L-alanine. ATP + UDP-N-acetylmuramate + L-Alanine <=> ADP + Orthophosphate + UDP-N-acetylmuramoyl-L-alanine (R03193, EC 6.3.2.8). Catalysed by UDP-N-acetylmuramate--alanine ligase: THSYN_03520.
- UDP-N-acetylmuramoyl-L-alanine => UDP-N-acetylmuramoyl-L-alanyl-D-glutamate. ATP + UDP-N-acetylmuramoyl-L-alanine + D-Glutamate <=> ADP + Orthophosphate + UDP-N-acetylmuramoyl-L-alanyl-D-glutamate (R02783, EC 6.3.2.9). Catalysed by UDP-N-acetylmuramoylalanine--D-glutamate ligase: THSYN_03505.
- UDP-N-acetylmuramoyl-L-alanyl-gamma-D-glutamyl-L-lysine + D-Alanyl-D-alanine => UDPMurNAc(oyl-L-Ala-D-gamma-Glu-L-Lys-D-Ala-D-Ala). ATP + UDP-N-acetylmuramoyl-L-alanyl-gamma-D-glutamyl-L-lysine + D-Alanyl-D-alanine <=> ADP + Orthophosphate + UDPMurNAc(oyl-L-Ala-D-gamma-Glu-L-Lys-D-Ala-D-Ala) (R04573, EC 6.3.2.10). Catalysed by UDP-N-acetylmuramoyl-tripeptide--D-alanyl-D-alanine ligase: THSYN_03495.
- UDPMurNAc(oyl-L-Ala-D-gamma-Glu-L-Lys-D-Ala-D-Ala) + di-trans,poly-cis-Undecaprenyl phosphate => MurAc(oyl-L-Ala-D-gamma-Glu-L-Lys-D-Ala-D-Ala)-diphospho-undecaprenol. UDPMurNAc(oyl-L-Ala-D-gamma-Glu-L-Lys-D-Ala-D-Ala) + di-trans,poly-cis-Undecaprenyl phosphate <=> UMP + MurAc(oyl-L-Ala-D-gamma-Glu-L-Lys-D-Ala-D-Ala)-diphospho-undecaprenol (R05629, EC 2.7.8.13). Catalysed by phospho-N-acetylmuramoyl-pentapeptide-transferase: THSYN_03500.
- MurAc(oyl-L-Ala-D-gamma-Glu-L-Lys-D-Ala-D-Ala)-diphospho-undecaprenol => Undecaprenyl-diphospho-N-acetylmuramoyl-(N-acetylglucosamine)-L-alanyl-gamma-D-glutamyl-L-lysyl-D-alanyl-D-alanine. MurAc(oyl-L-Ala-D-gamma-Glu-L-Lys-D-Ala-D-Ala)-diphospho-undecaprenol + UDP-N-acetyl-alpha-D-glucosamine <=> Undecaprenyl-diphospho-N-acetylmuramoyl-(N-acetylglucosamine)-L-alanyl-gamma-D-glutamyl-L-lysyl-D-alanyl-D-alanine + UDP (R05662, EC 2.4.1.227). Catalysed by UDP-N-acetylglucosamine--N-acetylmuramyl-(pentapeptide) pyrophosphoryl-undecaprenol N-acetylglucosamine transferase: THSYN_03515.
- UDP-N-acetylmuramoyl-L-alanyl-D-glutamate => UDP-N-acetylmuramoyl-L-alanyl-gamma-D-glutamyl-meso-2,6-diaminopimelate. ATP + UDP-N-acetylmuramoyl-L-alanyl-D-glutamate + meso-2,6-Diaminoheptanedioate <=> ADP + Orthophosphate + UDP-N-acetylmuramoyl-L-alanyl-gamma-D-glutamyl-meso-2,6-diaminopimelate (R02788, EC 6.3.2.13). Catalysed by UDP-N-acetylmuramoyl-L-alanyl-D-glutamate--2,6-diaminopimelate ligase: THSYN_04065.
- UDP-N-acetylmuramoyl-L-alanyl-gamma-D-glutamyl-meso-2,6-diaminopimelate + D-Alanyl-D-alanine => UDP-N-acetylmuramoyl-L-alanyl-D-glutamyl-6-carboxy-L-lysyl-D-alanyl-D-alanine. ATP + UDP-N-acetylmuramoyl-L-alanyl-gamma-D-glutamyl-meso-2,6-diaminopimelate + D-Alanyl-D-alanine <=> ADP + Orthophosphate + UDP-N-acetylmuramoyl-L-alanyl-D-glutamyl-6-carboxy-L-lysyl-D-alanyl-D-alanine (R04617, EC 6.3.2.10). Catalysed by UDP-N-acetylmuramoyl-tripeptide--D-alanyl-D-alanine ligase: THSYN_03495.
- UDP-N-acetylmuramoyl-L-alanyl-D-glutamyl-6-carboxy-L-lysyl-D-alanyl-D-alanine + di-trans,poly-cis-Undecaprenyl phosphate => Undecaprenyl-diphospho-N-acetylmuramoyl-L-alanyl-D-glutamyl-meso-2,6-diaminopimeloyl-D-alanyl-D-alanine. UDP-N-acetylmuramoyl-L-alanyl-D-glutamyl-6-carboxy-L-lysyl-D-alanyl-D-alanine + di-trans,poly-cis-Undecaprenyl phosphate <=> UMP + Undecaprenyl-diphospho-N-acetylmuramoyl-L-alanyl-D-glutamyl-meso-2,6-diaminopimeloyl-D-alanyl-D-alanine (R05630, EC 2.7.8.13). Catalysed by phospho-N-acetylmuramoyl-pentapeptide-transferase: THSYN_03500.
- Undecaprenyl-diphospho-N-acetylmuramoyl-L-alanyl-D-glutamyl-meso-2,6-diaminopimeloyl-D-alanyl-D-alanine => Undecaprenyl-diphospho-N-acetylmuramoyl-(N-acetylglucosamine)-L-alanyl-D-glutamyl-meso-2,6-diaminopimeloyl-D-alanyl-D-alanine. Undecaprenyl-diphospho-N-acetylmuramoyl-L-alanyl-D-glutamyl-meso-2,6-diaminopimeloyl-D-alanyl-D-alanine + UDP-N-acetyl-alpha-D-glucosamine <=> Undecaprenyl-diphospho-N-acetylmuramoyl-(N-acetylglucosamine)-L-alanyl-D-glutamyl-meso-2,6-diaminopimeloyl-D-alanyl-D-alanine + UDP (R05032, EC 2.4.1.227). Catalysed by UDP-N-acetylglucosamine--N-acetylmuramyl-(pentapeptide) pyrophosphoryl-undecaprenol N-acetylglucosamine transferase: THSYN_03515.
- UDP-N-acetyl-3-(1-carboxyvinyl)-D-glucosamine => UDP-N-acetylmuramate. UDP-N-acetylmuramate + NADP+ <=> UDP-N-acetyl-3-(1-carboxyvinyl)-D-glucosamine + NADPH + H+ (R03192, EC 1.3.1.98). Catalysed by UDP-N-acetylmuramate dehydrogenase: THSYN_03525.
- D-Alanine <=> D-Alanyl-D-alanine. ATP + 2 D-Alanine <=> ADP + Orthophosphate + D-Alanyl-D-alanine (R01150, EC 6.3.2.4). Catalysed by D-alanine-D-alanine ligase: THSYN_03530.
- trans,trans-Farnesyl diphosphate => di-trans,poly-cis-Undecaprenyl diphosphate. trans,trans-Farnesyl diphosphate + 8 Isopentenyl diphosphate <=> di-trans,poly-cis-Undecaprenyl diphosphate + 8 Diphosphate (R06447, EC 2.5.1.31). Catalysed by undecaprenyl diphosphate synthase: THSYN_21870.
- di-trans,poly-cis-Undecaprenyl diphosphate => di-trans,poly-cis-Undecaprenyl phosphate. di-trans,poly-cis-Undecaprenyl diphosphate + H2O <=> di-trans,poly-cis-Undecaprenyl phosphate + Orthophosphate (R05627, EC 3.6.1.27). Catalysed by undecaprenyl-diphosphatase: THSYN_16750.

Other genes on the map:
- THSYN_03490: cell division protein [K03587; EC 3.4.16.4]
- THSYN_03510: putative lipid II flippase FtsW [K03588; EC 2.4.99.28]
- THSYN_14655: cell cycle protein [K03588; EC 2.4.99.28]
- THSYN_02175: monofunctional biosynthetic peptidoglycan transglycosylase [K03814; EC 2.4.99.28]
- THSYN_14660: penicillin-binding protein A [K05364]
- THSYN_08265: penicillin-binding protein 1B [K05365; EC 2.4.99.28, 3.4.16.4]
- THSYN_12995: peptidase [K05366; EC 2.4.99.28, 3.4.16.4]
- THSYN_22335: penicillin-binding protein 1C [K05367; EC 2.4.99.28]
- THSYN_27645: penicillin-binding protein 1C [K05367; EC 2.4.99.28]
- THSYN_23305: penicillin-binding protein 2 [K05515; EC 3.4.16.4]
- THSYN_23290: serine-type D-Ala-D-Ala carboxypeptidase [K07258; EC 3.4.16.4]
- THSYN_21370: D-alanyl-D-alanine carboxypeptidase/D-alanyl-D-alanine-endopeptidase [K07259; EC 3.4.16.4, 3.4.21.-]
- THSYN_25675: peptidase S13 [K07259; EC 3.4.16.4, 3.4.21.-]
